L-cysteine biosynthesis in Bordetella genomosp. 12

Class: Amino-acid biosynthesis. Proteins placed by automatic annotation (unreviewed entries).

Sub-pathway: L-cysteine from L-serine
Step 2 of 2: cysteine synthase (EC 2.5.1.47). Genes: CAL22_07170 (A0A261VJL4)
  O-acetyl-L-serine + hydrogen sulfide = L-cysteine + acetate [RHEA:14829]
